MapMan bin: Protein homeostasis > ubiquitin-proteasome system > 26S proteasome > 19S regulatory particle > ATPase components > regulatory component RPT6
Species: Secale cereale
Database: MapMan bin assignment (PLAZA 5.0)
Identifier: 19.2.5.2.1.6
Parent bin: Protein homeostasis > ubiquitin-proteasome system > 26S proteasome > 19S regulatory particle > ATPase components

Genes assigned to this bin (2):
- GWHGASIY031718
- GWHGASIY039936
